3-deoxy-D-manno-octulosonate biosynthesis in Bauldia litoralis

Class: Carbohydrate biosynthesis. Proteins placed by automatic annotation (unreviewed entries).

Sub-pathway: 3-deoxy-D-manno-octulosonate from D-ribulose 5-phosphate
Step 2 of 3: 3-deoxy-8-phosphooctulonate synthase (EC 2.5.1.55). Genes: kdsA (SAMN02982931_01009, A0A1G6AYJ0)
  D-arabinose 5-phosphate + phosphoenolpyruvate + H2O = 3-deoxy-alpha-D-manno-2-octulosonate-8-phosphate + phosphate [RHEA:14053]
